# Nitrotoluene degradation - Cyanobacterium aponinum
KEGG pathway can00633
Organism: Cyanobacterium aponinum (Prokaryotes > Bacteria > Cyanobacteriota > Cyanobacterium)
Derived from the reference map by orthology, which does not show that the pathway is active here.
Class: Metabolism > Xenobiotics biodegradation and metabolism

[Reactions]
Trinitrotoluene => 4-Hydroxylamino-2,6-dinitrotoluene. Trinitrotoluene + 2 NADPH + 2 H+ <=> 4-Hydroxylamino-2,6-dinitrotoluene + 2 NADP+ + H2O (R08014, EC 1.-.-.-). Catalysed by N-ethylmaleimide reductase: Cyan10605_2569.
Trinitrotoluene => 4-Hydroxylamino-2,6-dinitrotoluene. Trinitrotoluene + 2 NADH + 2 H+ <=> 4-Hydroxylamino-2,6-dinitrotoluene + 2 NAD+ + H2O (R08017, EC 1.-.-.-). Catalysed by N-ethylmaleimide reductase: Cyan10605_2569.
Trinitrotoluene => 2-Hydroxylamino-4,6-dinitrotoluene. Trinitrotoluene + 2 NADH + 2 H+ <=> 2-Hydroxylamino-4,6-dinitrotoluene + 2 NAD+ + H2O (R08042, EC 1.-.-.-). Catalysed by N-ethylmaleimide reductase: Cyan10605_2569.
